RNA biosynthesis > RNA polymerase III-dependent transcription > TFIIIc transcription factor complex > component TFC1/Tau95
Cenchrus purpureus, MapMan bin assignment (PLAZA 5.0)

Identifier: 15.4.4.1
Parent bin: RNA biosynthesis > RNA polymerase III-dependent transcription > TFIIIc transcription factor complex

Genes assigned to this bin (2):
- GWHGAORA018765
- GWHGAORA044026
